A KEGG organism pathway
Organism: Parus major (Great Tit) (Eukaryotes > Animals > Birds > Passeriformes)
The steps and any description are KEGG's general ones. This genome's genes are matched to them by orthology.

[Interactions and regulation (reference wiring, genes placed by orthology)]
  TRIM25 activates RIGI by ubiquitination.
  RIGI activates MAVS.
  MAVS binds TRAF3, TRADD, TRAF2 and TRAF6.
  TRADD binds TRAF3, TANK and the complex of FADD + RIPK1.
  TRAF3 binds TANK.
  TRAF2 activates MAP3K7.
  MAP3K7 indirectly activates NFKB1 and MAPK12 group (MAPK12, MAPK11, MAPK13, MAPK14).
  NFKB1 induces expression of 107215808 [IFNA], 107203241 [IL8]/107203242 [IL8]/107203243 [IL8] and IL12B/107202840 [IL12B].
  TRAF6 activates MAP3K1.
  MAP3K1 indirectly activates NFKB1, MAPK10/MAPK8/MAPK9 and MAPK12 group.
  CYLD/107200507 [CYLD] inhibits RIGI.
  The complex of ATG5 + ATG12 binds RIGI and MAVS.
  STING1 binds MAVS.
  SIKE1 inhibits IKBKE.
  DDX3X binds TBK1.
  ADAR inhibits RNA.
  DHX58 inhibits RIGI.
  DHX58 activates IFIH1.
  IFIH1 activates MAVS.
  TKFC inhibits IFIH1.
  ZNFX1 activates MAVS.
  NLRX1 inhibits MAVS.
  The complex of TANK + AZI2 + TBKBP1 activates IKBKG.
  The complex of IKBKE + TBK1 + IKBKG activates IRF7 by phosphorylation.
  IRF7 induces expression of 107215808 [IFNA].
  FADD activates the complex of CASP8/117244691 [CASP8] + CASP10.
  The complex of CASP8/117244691 [CASP8] + CASP10 indirectly activates the complex of CHUK + IKBKB + IKBKG.
  IKBKB phosphorylates NFKBIA.
  NFKBIA dissociates from NFKB1.

[Genes]
  RIGI (107216072): probable ATP-dependent RNA helicase DDX58 isoform X1 [K12646; EC 5.6.2.6]
  IFIH1 (107207576): interferon-induced helicase C domain-containing protein 1 isoform X1 [K12647; EC 5.6.2.6]
  ZNFX1 (107213257): NFX1-type zinc finger-containing protein 1 [K27391]
  MAVS (107203612): mitochondrial antiviral-signaling protein [K12648]
  DHX58 (107215132): probable ATP-dependent RNA helicase DHX58 [K12649; EC 5.6.2.6]
  TRAF3 (107206012): TNF receptor-associated factor 3 isoform X1 [K03174]
  TANK (107207697): TRAF family member-associated NF-kappa-B activator isoform X1 [K12650]
  AZI2 (107199758): 5-azacytidine-induced protein 2 isoform X1 [K12651]
  TBKBP1 (107198951): TANK-binding kinase 1-binding protein 1 [K12652]
  IKBKG (107198881): NF-kappa-B essential modulator isoform X1 [K07210]
  TBK1 (107204371): serine/threonine-protein kinase TBK1 [K05410; EC 2.7.11.10]
  IKBKE (107214767): inhibitor of nuclear factor kappa-B kinase subunit epsilon [K07211; EC 2.7.11.10]
  IRF7 (107205854): interferon regulatory factor 7 isoform X2 [K09447]
  107215808: interferon kappa-like [K05414]
  TRADD (107210000): tumor necrosis factor receptor type 1-associated DEATH domain protein [K03171]
  FADD (107205253): FAS-associated death domain protein [K02373]
  RIPK1 (107199939): receptor-interacting serine/threonine-protein kinase 1 isoform X1 [K02861; EC 2.7.11.1]
  CASP8 (107207226): caspase-8 isoform X1 [K04398; EC 3.4.22.61]
  117244691: caspase-8-like isoform X1 [K04398; EC 3.4.22.61]
  CASP10 (107207334): caspase-10 [K04400; EC 3.4.22.63]
  CHUK (107206726): inhibitor of nuclear factor kappa-B kinase subunit alpha [K04467; EC 2.7.11.10]
  IKBKB (107213912): inhibitor of nuclear factor kappa-B kinase subunit beta isoform X1 [K07209; EC 2.7.11.10]
  NFKBIA (107205249): NF-kappa-B inhibitor alpha [K04734]
  NFKB1 (107202925): nuclear factor NF-kappa-B p105 subunit isoform X1 [K02580]
  TRAF2 (107212160): TNF receptor-associated factor 2 isoform X2 [K03173; EC 2.3.2.27]
  MAP3K7 (107201717): mitogen-activated protein kinase kinase kinase 7 isoform X1 [K04427; EC 2.7.11.25]
  TRAF6 (107206210): TNF receptor-associated factor 6 [K03175; EC 2.3.2.27]
  MAP3K1 (107216401): mitogen-activated protein kinase kinase kinase 1 isoform X1 [K04416; EC 2.7.11.25]
  MAPK10 (107203419): mitogen-activated protein kinase 10 isoform X1 [K04440; EC 2.7.11.24]
  MAPK8 (107206805): mitogen-activated protein kinase 8 isoform X1 [K04440; EC 2.7.11.24]
  MAPK9 (107210724): mitogen-activated protein kinase 9 isoform X1 [K04440; EC 2.7.11.24]
  MAPK12 (107204408): LOW QUALITY PROTEIN: mitogen-activated protein kinase 12 [K04441; EC 2.7.11.24]
  MAPK11 (107204409): mitogen-activated protein kinase 11 isoform X1 [K04441; EC 2.7.11.24]
  MAPK13 (107214801): mitogen-activated protein kinase 13 isoform X2 [K04441; EC 2.7.11.24]
  MAPK14 (107214802): mitogen-activated protein kinase 14 isoform X1 [K04441; EC 2.7.11.24]
  107203241: interleukin-8-like [K10030]
  107203242: interleukin-8-like isoform X2 [K10030]
  107203243: interleukin-8-like [K10030]
  107202840: interleukin-12 subunit beta-like [K05425]
  IL12B (107210594): interleukin-12 subunit beta [K05425]
  ADAR (107214561): double-stranded RNA-specific adenosine deaminase isoform X1 [K12968; EC 3.5.4.37]
  TRIM25 (107212286): E3 ubiquitin/ISG15 ligase TRIM25 [K10652; EC 2.3.2.27]
  107200507: ubiquitin carboxyl-terminal hydrolase CYLD-like [K08601; EC 3.4.19.12]
  CYLD (107209936): ubiquitin carboxyl-terminal hydrolase CYLD isoform X1 [K08601; EC 3.4.19.12]
  ATG5 (107201652): autophagy protein 5 isoform X2 [K08339]
  ATG12 (107216224): ubiquitin-like protein ATG12 [K08336]
  NLRX1 (107214345): NLR family member X1 [K12653]
  STING1 (107210608): stimulator of interferon genes protein [K12654]
  SIKE1 (107215017): suppressor of IKBKE 1 [K12656]
  DDX3X (107207074): ATP-dependent RNA helicase DDX3X isoform X1 [K11594; EC 5.6.2.7]
  TKFC (107206333): triokinase/FMN cyclase isoform X2 [K00863; EC 2.7.1.28, 2.7.1.29, 4.6.1.15]

This pathway is RIG-I-like receptor signaling pathway - Parus major (Great Tit).
KEGG pathway pmaj04622
Class: Organismal Systems > Immune system
